EMBL GEMs Paracoccus seriniphilus DSM 14827: Purine and Pyrimidine Biosynthesis
Organism: Paracoccus seriniphilus DSM 14827
20 reactions and 20 genes.
The model file names no subsystems; reactions are grouped by the subsystem or pathway that their identifiers have in BiGG, VMH, KEGG or MetaCyc, so a group may be only a fragment of its pathway.

1. Adenylosuccinate synthase, EC 6.3.4.4
   L-Aspartate + GTP + IMP → N6-(1,2-Dicarboxyethyl)-AMP + GDP + 2 H+ + Phosphate  (cytosol)
   Genes: WP_089344688.1

2. Adenylsuccinate lyase, EC 4.3.2.2
   N6-(1,2-Dicarboxyethyl)-AMP ⇌ AMP + Fumarate  (cytosol)
   Genes: WP_089345407.1

3. Adenylosuccinate lyase, EC 4.3.2.2
   (S)-2-[5-Amino-1-(5-phospho-D-ribosyl)imidazole-4-carboxamido]succinate ⇌ 5-Amino-1-(5-Phospho-D-ribosyl)imidazole-4-carboxamide + Fumarate  (cytosol)
   Genes: WP_089345407.1

4. Phosphoribosylaminoimidazolecarboxamide formyltransferase, EC 2.1.2.3
   10-Formyltetrahydrofolate + 5-Amino-1-(5-Phospho-D-ribosyl)imidazole-4-carboxamide ⇌ 5-Formamido-1-(5-phospho-D-ribosyl)imidazole-4-carboxamide + 5,6,7,8-Tetrahydrofolate  (cytosol)
   Genes: WP_089345338.1

5. IMP cyclohydrolase, EC 3.5.4.10
   H2O + IMP ⇌ 5-Formamido-1-(5-phospho-D-ribosyl)imidazole-4-carboxamide  (cytosol)
   Genes: WP_089345338.1

6. Phosphoribosylglycinamide formyltransferase, EC 2.1.2.2
   10-Formyltetrahydrofolate + N1-(5-Phospho-D-ribosyl)glycinamide ⇌ N2-Formyl-N1-(5-phospho-D-ribosyl)glycinamide + H+ + 5,6,7,8-Tetrahydrofolate  (cytosol)
   Genes: WP_089342967.1

7. Phosphoribosylformylglycinamidine synthase, EC 6.3.5.3
   ATP + N2-Formyl-N1-(5-phospho-D-ribosyl)glycinamide + L-Glutamine + H2O → ADP + 2-(Formamido)-N1-(5-phospho-D-ribosyl)acetamidine + L-Glutamate + H+ + Phosphate  (cytosol)
   Genes: WP_089343390.1

8. Phosphoribosylaminoimidazole synthase, EC 6.3.3.1
   ATP + 2-(Formamido)-N1-(5-phospho-D-ribosyl)acetamidine → ADP + 5-amino-1-(5-phospho-D-ribosyl)imidazole + 2 H+ + Phosphate  (cytosol)
   Genes: WP_089342968.1

9. Aspartate carbamoyltransferase, EC 2.1.3.2
   L-Aspartate + Carbamoyl phosphate → N-Carbamoyl-L-aspartate + H+ + Phosphate  (cytosol)
   Genes: WP_089342610.1

10. Dihydroorotase, EC 3.5.2.3
   (S)-Dihydroorotate + H2O ⇌ N-Carbamoyl-L-aspartate + H+  (cytosol)
   Genes: WP_089342862.1 or WP_089344479.1

11. CTP synthase (glutamine), EC 6.3.4.2
   ATP + L-Glutamine + H2O + UTP → ADP + CTP + L-Glutamate + 2 H+ + Phosphate  (cytosol)
   Genes: WP_089342742.1

12. Dihydoorotic acid dehydrogenase  irreversible, EC 1.3.99.11
   (S)-Dihydroorotate + O2 → Hydrogen peroxide + Orotate  (cytosol)

13. Orotate phosphoribosyltransferase, EC 2.4.2.10
   Orotidine 5'-phosphate + Diphosphate ⇌ Orotate + 5-Phospho-alpha-D-ribose 1-diphosphate  (cytosol)
   Genes: WP_089344478.1

14. Glutamine phosphoribosyldiphosphate amidotransferase, EC 2.4.2.14
   L-Glutamine + H2O + 5-Phospho-alpha-D-ribose 1-diphosphate → L-Glutamate + Diphosphate + 5-Phospho-beta-D-ribosylamine  (cytosol)
   Genes: WP_089343046.1

15. Phosphoribosylglycinamide synthase, EC 6.3.4.13
   ATP + Glycine + 5-Phospho-beta-D-ribosylamine ⇌ ADP + N1-(5-Phospho-D-ribosyl)glycinamide + H+ + Phosphate  (cytosol)
   Genes: WP_089342968.1 or WP_089344715.1

16. IMP dehydrogenase, EC 1.1.1.205
   H2O + IMP + NAD+ → H+ + NADH + Xanthosine 5'-phosphate  (cytosol)
   Genes: WP_089343411.1 or WP_089344546.1

17. GMP synthase, EC 6.3.5.2
   ATP + Ammonium + Xanthosine 5'-phosphate → AMP + GMP + 2 H+ + Diphosphate  (cytosol)
   Genes: WP_089343584.1 or WP_089345703.1 or WP_089346067.1

18. GMP synthase, EC 6.3.5.2
   ATP + L-Glutamine + H2O + Xanthosine 5'-phosphate → AMP + L-Glutamate + GMP + 2 H+ + Diphosphate  (cytosol)
   Genes: WP_089343584.1 or WP_089345703.1 or WP_089346067.1

19. Orotidine-5'-phosphate decarboxylase, EC 4.1.1.23
   H+ + Orotidine 5'-phosphate → CO2 + UMP  (cytosol)
   Genes: WP_089343946.1

20. Phosphoribosylaminoimidazolesuccinocarboxamide synthase, EC 6.3.2.6
   5-amino-1-(5-phospho-D-ribosyl)imidazole-4-carboxylate + L-Aspartate + ATP → (S)-2-[5-Amino-1-(5-phospho-D-ribosyl)imidazole-4-carboxamido]succinate + ADP + H+ + Phosphate  (cytosol)
   Genes: WP_089342888.1

Genes: WP_089345407.1, WP_089344688.1, WP_089345338.1, WP_089342610.1, WP_089342742.1, WP_089342862.1, WP_089344479.1, WP_089342967.1, WP_089343046.1, WP_089343584.1, WP_089345703.1, WP_089346067.1, WP_089343411.1, WP_089344546.1, WP_089343946.1, WP_089344478.1, WP_089342968.1, WP_089344715.1, WP_089342888.1, WP_089343390.1